(S)-allantoin degradation in Cohaesibacter celericrescens

Class: Nitrogen metabolism. Proteins placed by automatic annotation (unreviewed entries).

Member: ureidoglycolate lyase (EC 4.3.2.3). Genes: allA (C0081_00770, A0A2N5XWF1)
  (S)-ureidoglycolate = urea + glyoxylate [RHEA:11304]
